Mucin type O-glycan biosynthesis - Amyelois transitella (navel orangeworm)
KEGG pathway atra00512
Organism: Amyelois transitella (navel orangeworm) (Eukaryotes > Animals > Insects > Lepidoptera)
Projected from a reference pathway through KEGG orthologs, so not all of it need apply to this organism.
Only part of this genome's gene assignments is listed here.
Class: Metabolism > Glycan biosynthesis and metabolism

O-glycans are a class of glycans that modify serine or threonine residues of proteins. Biosynthesis of O-glycans starts from the transfer of N-acetylgalactosamine (GalNAc) to serine or threonine. The first GalNAc may be extended with sugars including galactose, N-acetylglucosamine, fucose, or sialic acid, but not mannose, glucose, or xylose. Depending on the sugars added, there are four common O-glycan core structures, cores 1 through 4, and an additional four, cores 5 though 8. Mucins are highly O-glycosylated glycoproteins ubiquitous in mucous secretions on cell surfaces and in body fluids. Mucin O-glycans can be branched, and many sugars or groups of sugars are antigenic. Important modifications of mucin O-glycans include O-acetylation of sialic acid and O-sulfation of galactose and N-acetylglucosamine.

Reactions:
[Protein]-L-serine + UDP-N-acetyl-D-galactosamine => Tn antigen. UDP-N-acetyl-D-galactosamine + [Protein]-L-serine <=> UDP + Tn antigen (R05907, EC 2.4.1.41). Catalysed by polypeptide N-acetylgalactosaminyltransferase: 106129867.
